Glycolysis / Gluconeogenesis in Mycoplasma meleagridis ATCC 25294
Subsystem of EMBL GEMs Mycoplasma meleagridis ATCC 25294, a genome-scale metabolic model of Mycoplasma meleagridis ATCC 25294. It holds 11 reactions and 8 genes.
The model file names no subsystems; reactions are grouped by the subsystem or pathway that their identifiers have in BiGG, VMH, KEGG or MetaCyc, so a group may be only a fragment of its pathway.

1. Enolase (ENO), EC 4.2.1.11
   D-Glycerate 2-phosphate <-> H2O + Phosphoenolpyruvate  (cytosol)
   Genes: WP_046096770.1

2. Pyruvate kinase (PYK), EC 2.7.1.40
   ADP + H+ + Phosphoenolpyruvate -> ATP + Pyruvate  (cytosol)
   Genes: WP_046097065.1

3. L-lactate dehydrogenase (LDH_L), EC 1.1.1.27
   L-Lactate + NAD+ <-> H+ + NADH + Pyruvate  (cytosol)
   Genes: WP_046096859.1

4. Glucose-1-phosphatase (G1PP), EC 3.1.3.10
   D-Glucose 1-phosphate + H2O -> D-Glucose + Phosphate  (cytosol)

5. Hexokinase (D-glucose:ATP) (HEX1), EC 2.7.1.2
   ATP + D-Glucose -> ADP + D-Glucose 6-phosphate + H+  (cytosol)

6. Glucose-6-phosphate phosphatase (G6PP), EC 3.1.3.9
   D-Glucose 6-phosphate + H2O -> D-Glucose + Phosphate  (cytosol)
   Genes: WP_046096742.1

7. Glucose-6-phosphate isomerase (PGI), EC 5.3.1.9
   D-Glucose 6-phosphate <-> D-Fructose 6-phosphate  (cytosol)

8. Phosphoglycerate mutase (PGM), EC 5.4.2.12
   D-Glycerate 2-phosphate <-> 3-Phospho-D-glycerate  (cytosol)
   Genes: WP_046096697.1

9. Phosphoglycerate kinase (PGK), EC 2.7.2.3
   3-Phospho-D-glycerate + ATP <-> 3-Phospho-D-glyceroyl phosphate + ADP  (cytosol)
   Genes: WP_046096745.1 or WP_046096746.1

10. Glyceraldehyde-3-phosphate dehydrogenase (GAPD), EC 1.2.1.59
   Glyceraldehyde 3-phosphate + NAD+ + Phosphate <-> 3-Phospho-D-glyceroyl phosphate + H+ + NADH  (cytosol)
   Genes: WP_046097118.1

11. Triose-phosphate isomerase (TPI), EC 5.3.1.1
   Dihydroxyacetone phosphate <-> Glyceraldehyde 3-phosphate  (cytosol)
   Genes: WP_046096745.1

Genes: WP_046096770.1, WP_046096742.1, WP_046097118.1, WP_046096859.1, WP_046096745.1, WP_046096746.1, WP_046096697.1, WP_046097065.1